Pathway: Atrazine degradation - Mycolicibacter virginiensis
KEGG pathway mvm00791
Organism: Mycolicibacter virginiensis (Prokaryotes > Bacteria > Actinomycetota > Mycolicibacter)
The steps and any description are KEGG's general ones. This genome's genes are matched to them by orthology.
Class: Metabolism > Xenobiotics biodegradation and metabolism

## Reactions
- Urea => Urea-1-carboxylate. ATP + Urea + HCO3- <=> ADP + Orthophosphate + Urea-1-carboxylate (R00774, EC 6.3.4.6). Catalysed by urea/guanidine carboxylase: MJO54_15200.
- ATP + Guanidine + HCO3- <=> ADP + Orthophosphate + Carboxyguanidine (R13626, EC 6.3.4.26). Catalysed by urea/guanidine carboxylase: MJO54_15200.
- Carboxyguanidine + H2O <=> Urea-1-carboxylate + Ammonia (R13628, EC 3.5.1.140). Catalysed by carboxyguanidine deiminase: MJO54_15210; carboxyguanidine deiminase: MJO54_15205.

## Compounds on the reference map, across all species
CO2; Urea; HCO3-; Urea-1-carboxylate; Cyanamide; Atrazine; Hydroxyatrazine; N-Isopropylammelide; Cyanuric acid; Biuret; Deisopropylatrazine; Deisopropylhydroxyatrazine; N-Ethylammelide; Deethylatrazine; Deisopropyldeethylatrazine; Ammeline; Ammelide; 2-Chloro-4-hydroxy-6-amino-1,3,5-triazine; Melamine; Cyromazine; N-Cyclopropylammeline; N-Cyclopropylammelide; Guanidine; 1-Carboxybiuret; Urea-1,3-dicarboxylate; Guanylurea; Carboxyguanidine; Triuret
